UDP-alpha-D-xylose biosynthesis in Geomonas limicola

Class: Nucleotide-sugar biosynthesis. Proteins placed by automatic annotation (unreviewed entries).

Other members. Genes: uxs (GMLC_01770, A0A6V8N271)
